# Cellular respiration > oxidative phosphorylation > alternative NAD(P)H dehydrogenase activities > type-II NAD(P)H dehydrogenase activities > NAD(P)H dehydrogenase (NDB)

Organism: Pisum sativum
Source: MapMan bin assignment (PLAZA 5.0)

Genes assigned to this bin (5):
- Psat0s2366g0080
- Psat1g208880
- Psat2g057520
- Psat7g109280
- Psat7g153880

Identifier: 2.4.2.1.2
Parent bin: Cellular respiration > oxidative phosphorylation > alternative NAD(P)H dehydrogenase activities > type-II NAD(P)H dehydrogenase activities
